Organism: Solanum tuberosum
Source: MapMan bin assignment (Mercator4 v7, UniTato)

Genes assigned to this bin (1):
- Soltu.DM.01G042040

MapMan bin: Cell division > cell cycle organisation > sister chromatid separation > spindle assembly checkpoint machinery > checkpoint protein *(MAD1)
Identifier: 12.2.5.5.3
Parent bin: Cell division > cell cycle organisation > sister chromatid separation > spindle assembly checkpoint machinery
